MapMan bin: Lipid metabolism > glycerolipid biosynthesis > phosphatidate > endoplasmic reticulum phosphatidate biosynthesis
Species: Miscanthus sinensis
Database: MapMan bin assignment (PLAZA 5.0)
Identifier: 5.2.1.2
Parent bin: Lipid metabolism > glycerolipid biosynthesis > phosphatidate
Child terms with annotated genes: Lipid metabolism > glycerolipid biosynthesis > phosphatidate > endoplasmic reticulum phosphatidate biosynthesis > NAD-dependent glycerol-3-phosphate dehydrogenase (6); Lipid metabolism > glycerolipid biosynthesis > phosphatidate > endoplasmic reticulum phosphatidate biosynthesis > glycerol-3-phosphate acyltransferase (GPAT4-8) (13); Lipid metabolism > glycerolipid biosynthesis > phosphatidate > endoplasmic reticulum phosphatidate biosynthesis > glycerol-3-phosphate acyltransferase (GPAT9) (2); Lipid metabolism > glycerolipid biosynthesis > phosphatidate > endoplasmic reticulum phosphatidate biosynthesis > lysophosphatidate acyltransferase (LPAT) (6)

Lipid metabolism > glycerolipid biosynthesis > phosphatidate > endoplasmic reticulum phosphatidate biosynthesis > NAD-dependent glycerol-3-phosphate dehydrogenase (6):
Misin05G397000, Misin06G286400, Misin06G286900, Misin06G408500, Misin16G186500, Misin17G186500

Lipid metabolism > glycerolipid biosynthesis > phosphatidate > endoplasmic reticulum phosphatidate biosynthesis > glycerol-3-phosphate acyltransferase (GPAT4-8) (13):
- Misin05G333500
- Misin02G464400
- Misin17G160100
- Misin17G164800
- Misin01G472200
- Misin06G331500
- Misin08G008200
- Misin02G219800
- Misin07G011400
- Misin01G227500
- Misin01G077100
- Misin16G162300
- Misin02G078600

Lipid metabolism > glycerolipid biosynthesis > phosphatidate > endoplasmic reticulum phosphatidate biosynthesis > glycerol-3-phosphate acyltransferase (GPAT9) (2):
- Misin03G283800
- Misin04G307700

Lipid metabolism > glycerolipid biosynthesis > phosphatidate > endoplasmic reticulum phosphatidate biosynthesis > lysophosphatidate acyltransferase (LPAT) (6):
- Misin05G293100
- Misin06G281300
- Misin09G202900
- Misin10G165300
- Misin16G191900
- Misin17G192900
